# Solute transport > carrier-mediated transport > potassium/sodium cation transporter (HKT)

Organism: Lonicera japonica
Source: MapMan bin assignment (PLAZA 5.0)

Genes assigned to this bin (7):
- Lj5P714T4
- Lj5P735T4
- Lj5C731G1
- Lj5C715T2
- Lj5P730T6
- Lj5C729G2
- Lj5C735G0

Identifier: 24.2.19
Parent bin: Solute transport > carrier-mediated transport
